# Itgal
Organism: Rattus norvegicus (translated from human by orthology)
Evidence: text mining, prediction, high-throughput screens or automatic expansion of pathway diagrams; not curated as such by hand
Identifier: F1LP44

Text-mined or predicted regulation:
1. A6JNM5 induces transcription of Itgal [ExTRI; PMID 20223637]
2. Runx1 induces transcription of Itgal [ExTRI; PMID 10882733]
3. Spi1 induces transcription of Itgal [ARACNe-GTEx, ENCODE-distal, ExTRI, PAZAR, DoRothEA confidence D; PMID 9295016]
4. Transcription factors without a cited paper, each regulates transcription of Itgal: A0A0G2JXN7, A6J8V5, A6JIQ4, A6KID6, Bcl11a, Bclaf1, Chd2, E2f6, Ep300, Gtf2b, Jund, Max, Mef2a, Mef2c, Myc, Nfkb1, Pax5, Rad21, Rxra, Sin3a, Smarcc1, Smc3, Taf1, Taf7, Tbp, Tcf12, Usf2, Yy1, Zeb1 [ENCODE-distal]; A0A8I5ZMQ8, Egr1, Tfap2c [ENCODE-distal, PAZAR, DoRothEA confidence D]; Batf, Ebf1 [ENCODE-distal, ENCODE-proximal]; Esr1, Ets1, Fos, Foxa1, Hnf4a, Zfp263 [PAZAR, DoRothEA confidence D]; Sp1 [ENCODE-distal, RegNetwork, TRED, DoRothEA confidence D]